# NEURODEVELOPMENTAL DISORDER WITH MOTOR REGRESSION, PROGRESSIVE SPASTIC PARAPLEGIA, AND OROMOTOR DYSFUNCTION

Organism: Mus musculus
Source: Rat Genome Database disease ontology annotations
Evidence codes: ISO sequence orthology

This disease is an autosomal recessive disorder characterized by onset of progressive motor abnormalities in early childhood after normal early development. Affected individuals show regression of motor function with axial hypotonia, appendicular spasticity, and ataxic gait or loss of ambulation. Short stature and small head circumference or microcephaly are observed.

Genes annotated directly (1):
- Snapc4 (small nuclear RNA activating complex, polypeptide 4): ISO from OMIM; ISO from ClinVar PMID:25741868

Identifier: DOID:9007986
Synonyms: NEDRSO
Parent terms: is a hereditary spastic paraplegia; is a Neurodevelopmental Disorders
